Organism: Aneurinibacillus migulanus. Proteins placed by automatic annotation (unreviewed entries).

Sub-pathway: AMP from ADP
Step 1 of 1: adenylate kinase (EC 2.7.4.3). Genes: adk (AF333_27160, A0A0D1V0X3)
  AMP + ATP = 2 ADP [RHEA:12973]

Sub-pathway: AMP from adenine
Step 1 of 1: adenine phosphoribosyltransferase (EC 2.4.2.7). Genes: apt (AF333_06200, A0A0D1XP76)
  AMP + diphosphate = 5-phospho-alpha-D-ribose 1-diphosphate + adenine [RHEA:16609]

Pathway: AMP biosynthesis via salvage pathway (purine metabolism) in Aneurinibacillus migulanus.
